Organism: Magnolia biondii
Source: MapMan bin assignment (PLAZA 5.0)

Genes assigned to this bin (1):
- MBI19_g32709_MAGBIO

MapMan bin: RNA processing > pre-mRNA splicing > U12-type-intron-specific minor spliceosome > splicing factor (RGH3)
Identifier: 16.2.4.3
Parent bin: RNA processing > pre-mRNA splicing > U12-type-intron-specific minor spliceosome
